A KEGG organism pathway
Organism: Neisseria brasiliensis (Prokaryotes > Bacteria > Betaproteobacteria > Neisseria)
Projected from a reference pathway through KEGG orthologs, so not all of it need apply to this organism.

Reaction sequence 1:
Step 1: L-Arginine => Agmatine. L-Arginine <=> Agmatine + CO2 (R00566, EC 4.1.1.19). Catalysed by arginine decarboxylase: speA (GJV52_09045).
Step 2: Agmatine => Putrescine. Agmatine + H2O <=> Putrescine + Urea (R01157, EC 3.5.3.11). Catalysed by agmatinase: speB (GJV52_09050).
Step 3: New starting compound: S-Adenosyl-L-methionine => S-Adenosylmethioninamine. S-Adenosyl-L-methionine + H+ <=> S-Adenosylmethioninamine + CO2 (R00178, EC 4.1.1.50). Catalysed by S-adenosylmethionine decarboxylase: speD (GJV52_11980).
Step 4: S-Adenosylmethioninamine + Putrescine => Spermidine. S-Adenosylmethioninamine + Putrescine <=> 5'-Methylthioadenosine + Spermidine (R01920, EC 2.5.1.16). Catalysed by spermidine synthase: GJV52_11910, GJV52_11955.

Reaction sequence 2:
Step 1: L-Glutamate => L-Glutamyl 5-phosphate. ATP + L-Glutamate <=> ADP + L-Glutamyl 5-phosphate (R00239, EC 2.7.2.11). Catalysed by glutamate 5-kinase: GJV52_04940.
Step 2: L-Glutamyl 5-phosphate => L-Glutamate 5-semialdehyde. L-Glutamate 5-semialdehyde + Orthophosphate + NADP+ <=> L-Glutamyl 5-phosphate + NADPH + H+ (R03313, EC 1.2.1.41). Catalysed by glutamate-5-semialdehyde dehydrogenase: GJV52_09660.
Step 3: L-Glutamate 5-semialdehyde <=> (S)-1-Pyrroline-5-carboxylate. L-Glutamate 5-semialdehyde <=> (S)-1-Pyrroline-5-carboxylate + H2O (R03314). Non-enzymatic.
Step 4: (S)-1-Pyrroline-5-carboxylate <=> L-Proline. L-Proline + NADP+ <=> (S)-1-Pyrroline-5-carboxylate + NADPH + H+ (R01251, EC 1.5.1.2). Catalysed by pyrroline-5-carboxylate reductase: GJV52_06155.

Further reactions:
- N4-Acetylaminobutanal => 4-Acetamidobutanoate. N4-Acetylaminobutanal + NAD+ + H2O <=> 4-Acetamidobutanoate + NADH + H+ (R05050, EC 1.2.1.3). Catalysed by aldehyde dehydrogenase (NAD+): GJV52_00495.
- (S)-1-Pyrroline-5-carboxylate <=> L-Proline. L-Proline + NAD+ <=> (S)-1-Pyrroline-5-carboxylate + NADH + H+ (R01248, EC 1.5.1.2). Catalysed by pyrroline-5-carboxylate reductase: GJV52_06155.
- 4-Aminobutyraldehyde => 4-Aminobutanoate. 4-Aminobutyraldehyde + NADP+ + H2O <=> 4-Aminobutanoate + NADPH + H+ (R01986, EC 1.2.1.3). Catalysed by aldehyde dehydrogenase (NAD+): GJV52_00495.
- 4-Aminobutyraldehyde => 4-Aminobutanoate. 4-Aminobutyraldehyde + NAD+ + H2O <=> 4-Aminobutanoate + NADH + H+ (R02549, EC 1.2.1.3). Catalysed by aldehyde dehydrogenase (NAD+): GJV52_00495.
- L-1-Pyrroline-3-hydroxy-5-carboxylate => Hydroxyproline. Hydroxyproline + NAD+ <=> L-1-Pyrroline-3-hydroxy-5-carboxylate + NADH + H+ (R03291, EC 1.5.1.2). Catalysed by pyrroline-5-carboxylate reductase: GJV52_06155.
- L-1-Pyrroline-3-hydroxy-5-carboxylate => Hydroxyproline. Hydroxyproline + NADP+ <=> L-1-Pyrroline-3-hydroxy-5-carboxylate + NADPH + H+ (R03293, EC 1.5.1.2). Catalysed by pyrroline-5-carboxylate reductase: GJV52_06155.
- L-erythro-4-Hydroxyglutamate => (4R)-4-Hydroxy-2-oxoglutarate. L-erythro-4-Hydroxyglutamate + 2-Oxoglutarate <=> (4R)-4-Hydroxy-2-oxoglutarate + L-Glutamate (R05052, EC 2.6.1.1). Catalysed by aspartate aminotransferase: GJV52_01770.
- Peptide => L-Proline. Peptide + H2O <=> L-Proline + Peptide (R00135, EC 3.4.11.5). Catalysed by proline iminopeptidase: pip (GJV52_01135).

The pathway described above: Arginine and proline metabolism - Neisseria brasiliensis
KEGG pathway nbl00330
Class: Metabolism > Amino acid metabolism

Modules complete in this genome:
- Polyamine biosynthesis, arginine => agmatine => putrescine => spermidine (M00133)
- Proline biosynthesis, glutamate => proline (M00015)
